Organism: Corynebacterium renale. Proteins placed by automatic annotation (unreviewed entries).

Sub-pathway: 2-amino-4-hydroxy-6-hydroxymethyl-7,8-dihydropteridine diphosphate from 7,8-dihydroneopterin triphosphate
Step 3 of 4: dihydroneopterin aldolase (EC 4.1.2.25); 7,8-dihydroneopterin oxygenase (EC 1.13.11.81). Genes: ATK06_1073 (A0A2A9DNM5)
  7,8-dihydroneopterin = 6-hydroxymethyl-7,8-dihydropterin + glycolaldehyde [RHEA:10540]
  7,8-dihydroneopterin + O2 = 7,8-dihydroxanthopterin + glycolaldehyde + formate + H(+) [RHEA:45332]
Step 4 of 4: 2-amino-4-hydroxy-6-hydroxymethyldihydropteridine diphosphokinase (EC 2.7.6.3). Genes: ATK06_1074 (A0A2A9DPT1)
  6-hydroxymethyl-7,8-dihydropterin + ATP = (7,8-dihydropterin-6-yl)methyl diphosphate + AMP + H(+) [RHEA:11412]

Sub-pathway: 7,8-dihydrofolate from 2-amino-4-hydroxy-6-hydroxymethyl-7,8-dihydropteridine diphosphate and 4-aminobenzoate
Step 1 of 2: dihydropteroate synthase (EC 2.5.1.15). Genes: ATK06_1072 (A0A2A9DPZ6)
  (7,8-dihydropterin-6-yl)methyl diphosphate + 4-aminobenzoate = 7,8-dihydropteroate + diphosphate [RHEA:19949]

Not placed at a step:
Other members. Genes: ATK06_0048 (A0A2A9DJT8), ATK06_2107 (A0A2A9DQD6)

Pathway: tetrahydrofolate biosynthesis (cofactor biosynthesis) in Corynebacterium renale.
